Pathway: Nicotinate and nicotinamide metabolism - Mesomycoplasma hyorhinis HUB-1
KEGG pathway mhr00760
Organism: Mesomycoplasma hyorhinis HUB-1 (Prokaryotes > Bacteria > Mycoplasmatota > Mesomycoplasma)
The steps and any description are KEGG's general ones. This genome's genes are matched to them by orthology.
Class: Metabolism > Metabolism of cofactors and vitamins

Reactions:
Nicotinate D-ribonucleotide <=> Deamino-NAD+. ATP + Nicotinate D-ribonucleotide <=> Diphosphate + Deamino-NAD+ (R03005, EC 2.7.7.18). Catalysed by nicotinate-nucleotide adenylyltransferase: nadD (MHR_0296).
Deamino-NAD+ => NAD+. ATP + Deamino-NAD+ + Ammonia <=> AMP + Diphosphate + NAD+ (R00189, EC 6.3.1.5). Catalysed by NAD+ synthase: nadE (MHR_0509).
Nicotinate D-ribonucleotide <=> Nicotinate. Nicotinate D-ribonucleotide + Diphosphate + ADP + Orthophosphate <=> Nicotinate + 5-Phospho-alpha-D-ribose 1-diphosphate + ATP + H2O + H+ (R01724, EC 6.3.4.21). Catalysed by nicotinate phosphoribosyltransferase: MHR_0336.
Nicotinate D-ribonucleoside <=> Nicotinate. Nicotinate D-ribonucleoside + Orthophosphate <=> Nicotinate + alpha-D-Ribose 1-phosphate + H+ (R02295, EC 2.4.2.1). Catalysed by purine-nucleoside phosphorylase: deoD (MHR_0566).
Nicotinamide D-ribonucleotide <=> NAD+. ATP + Nicotinamide D-ribonucleotide <=> Diphosphate + NAD+ (R00137, EC 2.7.7.18). Catalysed by nicotinate-nucleotide adenylyltransferase: nadD.
Nicotinamide-beta-riboside <=> Nicotinamide. Nicotinamide-beta-riboside + Orthophosphate <=> Nicotinamide + alpha-D-Ribose 1-phosphate (R02294, EC 2.4.2.1). Catalysed by purine-nucleoside phosphorylase: deoD.
